One subsystem of EMBL GEMs Enterobacter kobei, a genome-scale metabolic model of Enterobacter kobei: 254 reactions and 16 genes (part 2 of 2).
The model file names no subsystems; reactions are grouped by the subsystem or pathway that their identifiers have in BiGG, VMH, KEGG or MetaCyc, so a group may be only a fragment of its pathway.

- Glycine [extracellular space] <-> Glycine [periplasm]. Glycine transport via diffusion (extracellular to periplasm), encoded by WP_088218985.1 or WP_088219234.1 or WP_088219748.1 or WP_088220346.1.
- GMP [extracellular space] <-> GMP [periplasm]. GMP transport via diffusion (extracellular to periplasm), encoded by WP_088218985.1 or WP_088219234.1 or WP_088219748.1 or WP_088220346.1.
- Guanosine [extracellular space] <-> Guanosine [periplasm]. Guanosine transport via diffusion (extracellular to periplasm), encoded by WP_088218985.1 or WP_088219234.1 or WP_088219748.1 or WP_088220346.1.
- Reduced glutathione [extracellular space] <-> Reduced glutathione [periplasm]. Glutathione transport via diffusion (extracellular to periplasm), encoded by WP_088218985.1 or WP_088219234.1 or WP_088219748.1 or WP_088220346.1.
- GTP [extracellular space] <-> GTP [periplasm]. GTP transport via diffusion (extracellular to periplasm), encoded by WP_088218985.1 or WP_088219234.1 or WP_088219748.1 or WP_088220346.1.
- Hydrogen peroxide [extracellular space] <-> Hydrogen peroxide [periplasm]. Hydrogen peroxide transport via diffusion (external), encoded by WP_088218985.1 or WP_088219234.1 or WP_088219748.1 or WP_088220346.1.
- H2O [extracellular space] <-> H2O [periplasm]. H2O transport via diffusion (extracellular to periplasm), encoded by WP_072567856.1 or WP_072571454.1 or WP_088218985.1 or WP_088219234.1 or WP_088219748.1 or WP_088219844.1 or WP_088220346.1 or WP_088220384.1 or WP_088221072.1 (can also be spontaneous).
- Hydrogen sulfide [extracellular space] <-> Hydrogen sulfide [periplasm]. H2s transport via diffusion (extracellular to periplasm), encoded by WP_088218985.1 or WP_088219234.1 or WP_088219748.1 or WP_088220346.1.
- H2 [extracellular space] <-> H2 [periplasm]. Hydrogen transport via diffusion (extracellular to periplasm), encoded by WP_072571454.1 or WP_088218985.1 or WP_088219234.1 or WP_088219748.1 or WP_088220346.1 or WP_088221072.1.
- 3-hydroxycinnamic acid [extracellular space] <-> 3-hydroxycinnamic acid [periplasm]. 3-hydroxycinnamic acid transport via diffusion (extracellular to periplasm), encoded by WP_088218985.1 or WP_088219234.1 or WP_088219748.1 or WP_088220346.1.
- Hg2+ [extracellular space] <-> Hg2+ [periplasm]. Mercury (Hg+2) transport via diffusion (extracellular to periplasm), encoded by WP_088218985.1 or WP_088219234.1 or WP_088219748.1 or WP_088220346.1.
- L-Histidine [extracellular space] <-> L-Histidine [periplasm]. L-histidine transport via diffusion (extracellular to periplasm), encoded by WP_088218985.1 or WP_088219234.1 or WP_088219748.1 or WP_088220346.1.
- L-Homoserine [extracellular space] <-> L-Homoserine [periplasm]. L-homoserine transport via diffusion (extracellular to periplasm), encoded by WP_088218985.1 or WP_088219234.1 or WP_088219748.1 or WP_088220346.1.
- 3-(3-hydroxy-phenyl)propionate [extracellular space] <-> 3-(3-hydroxy-phenyl)propionate [periplasm]. 3-(3-hydroxyphenyl)propionate transport via diffusion (extracellular to periplasm), encoded by WP_088218985.1 or WP_088219234.1 or WP_088219748.1 or WP_088220346.1.
- H+ [extracellular space] <-> H+ [periplasm]. Proton transport via diffusion (extracellular to periplasm), encoded by WP_072571454.1 or WP_088218985.1 or WP_088219234.1 or WP_088219748.1 or WP_088220346.1 or WP_088221072.1.
- Hexanoate (n-C6:0) [extracellular space] <-> Hexanoate (n-C6:0) [periplasm]. Hexanoate transport via diffusion (extracellular to periplasm), encoded by WP_088218985.1 or WP_088219234.1 or WP_088219748.1 or WP_088220346.1.
- Hypoxanthine [extracellular space] <-> Hypoxanthine [periplasm]. Hypoxanthine transport via diffusion (extracellular to periplasm), encoded by WP_072571454.1 or WP_088218985.1 or WP_088219234.1 or WP_088219748.1 or WP_088220346.1 or WP_088221072.1.
- L-Idonate [extracellular space] <-> L-Idonate [periplasm]. L-idonate transport via diffusion (extracellular to periplasm), encoded by WP_088218985.1 or WP_088219234.1 or WP_088219748.1 or WP_088220346.1.
- L-Isoleucine [extracellular space] <-> L-Isoleucine [periplasm]. L-isoleucine transport via diffusion (extracellular to periplasm), encoded by WP_072571454.1 or WP_088218985.1 or WP_088219234.1 or WP_088219748.1 or WP_088220346.1 or WP_088221072.1.
- IMP [extracellular space] <-> IMP [periplasm]. IMP transport via diffusion (extracellular to periplasm), encoded by WP_088218985.1 or WP_088219234.1 or WP_088219748.1 or WP_088220346.1.
- Indole [extracellular space] <-> Indole [periplasm]. Indole transport via diffusion (extracellular to periplasm), encoded by WP_088218985.1 or WP_088219234.1 or WP_088219748.1 or WP_088220346.1.
- Myo-Inositol [extracellular space] <-> Myo-Inositol [periplasm]. Inositol transport via diffusion (extracellular to periplasm), encoded by WP_088218985.1 or WP_088219234.1 or WP_088219748.1 or WP_088220346.1.
- Isethionic acid [extracellular space] <-> Isethionic acid [periplasm]. Isethionate transport via diffusion (extracellular to periplasm), encoded by WP_072571454.1 or WP_088218985.1 or WP_088219234.1 or WP_088219748.1 or WP_088220346.1 or WP_088221072.1.
- Potassium [extracellular space] <-> Potassium [periplasm]. Potassium transport via diffusion (extracellular to periplasm), encoded by WP_072571454.1 or WP_088218985.1 or WP_088219234.1 or WP_088219748.1 or WP_088220346.1 or WP_088221072.1.
- L-alanine-D-glutamate [extracellular space] <-> L-alanine-D-glutamate [periplasm]. L-alanyl-D-glutamate transport via diffusion (extracellular to periplasm), encoded by WP_088218985.1 or WP_088219234.1 or WP_088219748.1 or WP_088220346.1.
- L-alanine-L-glutamate [extracellular space] <-> L-alanine-L-glutamate [periplasm]. L-alanyl-L-glutamate transport via diffusion (extracellular to periplasm), encoded by WP_088218985.1 or WP_088219234.1 or WP_088219748.1 or WP_088220346.1.
- Lactose [extracellular space] <-> Lactose [periplasm]. Lactose transport via diffusion (extracellular to periplasm), encoded by WP_088218985.1 or WP_088219234.1 or WP_088219748.1 or WP_088220346.1.
- L-Leucine [extracellular space] <-> L-Leucine [periplasm]. L-leucine transport via diffusion (extracellular to periplasm), encoded by WP_072571454.1 or WP_088218985.1 or WP_088219234.1 or WP_088219748.1 or WP_088220346.1 or WP_088221072.1.
- Lipoate [extracellular space] <-> Lipoate [periplasm]. Lipoate transport via diffusion (extracellular to periplasm), encoded by WP_088218985.1 or WP_088219234.1 or WP_088219748.1 or WP_088220346.1.
- L-Lactate [extracellular space] <-> L-Lactate [periplasm]. L-lactate transport via diffusion (extracellular to periplasm), encoded by WP_088218985.1 or WP_088219234.1 or WP_088219748.1 or WP_088220346.1.
- L-Lysine [extracellular space] <-> L-Lysine [periplasm]. L-lysine transport via diffusion (extracellular to periplasm), encoded by WP_072571454.1 or WP_088218985.1 or WP_088219234.1 or WP_088219748.1 or WP_088220346.1 or WP_088221072.1.
- L-Lyxose [extracellular space] <-> L-Lyxose [periplasm]. L-Lyxose transport via diffusion (extracellular to periplasm), encoded by WP_088218985.1 or WP_088219234.1 or WP_088219748.1 or WP_088220346.1.
- D-Malate [extracellular space] <-> D-Malate [periplasm]. D-Malate transport via diffusion (extracellular to periplasm), encoded by WP_088218985.1 or WP_088219234.1 or WP_088219748.1 or WP_088220346.1.
- L-Malate [extracellular space] <-> L-Malate [periplasm]. Malate transport via diffusion (extracellular to periplasm), encoded by WP_088218985.1 or WP_088219234.1 or WP_088219748.1 or WP_088220346.1.
- D-Mannose 6-phosphate [extracellular space] <-> D-Mannose 6-phosphate [periplasm]. Mannose 6-phosphate transport via diffusion (extracellular to periplasm), encoded by WP_088218985.1 or WP_088219234.1 or WP_088219748.1 or WP_088220346.1.
- 2(alpha-D-Mannosyl)-D-glycerate [extracellular space] <-> 2(alpha-D-Mannosyl)-D-glycerate [periplasm]. 2-O-alpha-mannosyl-D-glycerate transport via diffusion (extracellular to periplasm), encoded by WP_088218985.1 or WP_088219234.1 or WP_088219748.1 or WP_088220346.1.
- D-Mannose [extracellular space] <-> D-Mannose [periplasm]. D-mannose transport via diffusion (extracellular to periplasm), encoded by WP_088218985.1 or WP_088219234.1 or WP_088219748.1 or WP_088220346.1.
- Melibiose [extracellular space] <-> Melibiose [periplasm]. Melibiose transport via diffusion (extracellular to periplasm), encoded by WP_088218985.1 or WP_088219234.1 or WP_088219748.1 or WP_088220346.1.
- Methanol [extracellular space] <-> Methanol [periplasm]. Methanol transport via diffusion (extracellular to periplasm), encoded by WP_072571454.1 or WP_088218985.1 or WP_088219234.1 or WP_088219748.1 or WP_088220346.1 or WP_088221072.1.
- L-Methionine Sulfoxide [extracellular space] <-> L-Methionine Sulfoxide [periplasm]. L-methionine S-oxide diffusion (extracellular), encoded by WP_088218985.1 or WP_088219234.1 or WP_088219748.1 or WP_088220346.1.
- L-methionine-R-sulfoxide [extracellular space] <-> L-methionine-R-sulfoxide [periplasm]. L-methionine R-oxide diffusion (extracellular), encoded by WP_088218985.1 or WP_088219234.1 or WP_088219748.1 or WP_088220346.1.
- L-Methionine [extracellular space] <-> L-Methionine [periplasm]. L-methionine transport via diffusion (extracellular to periplasm), encoded by WP_088218985.1 or WP_088219234.1 or WP_088219748.1 or WP_088220346.1.
- Magnesium [extracellular space] <-> Magnesium [periplasm]. Magnesium (Mg+2) transport via diffusion (extracellular to periplasm), encoded by WP_072571454.1 or WP_088218985.1 or WP_088219234.1 or WP_088219748.1 or WP_088220346.1 or WP_088221072.1.
- Minocycline [extracellular space] <-> Minocycline [periplasm]. Minocycline transport via diffusion (extracellular to periplasm), encoded by WP_088218985.1 or WP_088219234.1 or WP_088219748.1 or WP_088220346.1.
- S-Methyl-L-methionine [extracellular space] <-> S-Methyl-L-methionine [periplasm]. S-methyl-L-methionine transport via diffusion (extracellular to periplasm), encoded by WP_088218985.1 or WP_088219234.1 or WP_088219748.1 or WP_088220346.1.
- D-Mannitol [extracellular space] <-> D-Mannitol [periplasm]. Mannitol transport via diffusion (extracellular to periplasm), encoded by WP_088218985.1 or WP_088219234.1 or WP_088219748.1 or WP_088220346.1.
- Mn2+ [extracellular space] <-> Mn2+ [periplasm]. Manganese (Mn+2) transport via diffusion (extracellular to periplasm), encoded by WP_072571454.1 or WP_088218985.1 or WP_088219234.1 or WP_088219748.1 or WP_088220346.1 or WP_088221072.1.
- Molybdate [extracellular space] <-> Molybdate [periplasm]. Molybdate transport via diffusion (extracellular to periplasm), encoded by WP_072571454.1 or WP_088218985.1 or WP_088219234.1 or WP_088219748.1 or WP_088220346.1 or WP_088221072.1.
- Methanesulfonate [extracellular space] <-> Methanesulfonate [periplasm]. Methanesulfonate transport via diffusion (extracellular to periplasm), encoded by WP_072571454.1 or WP_088218985.1 or WP_088219234.1 or WP_088219748.1 or WP_088220346.1 or WP_088221072.1.
- Nitrous oxide [extracellular space] <-> Nitrous oxide [periplasm]. Nitrious oxide transport via diffusion (extracellular to periplasm), encoded by WP_088218985.1 or WP_088219234.1 or WP_088219748.1 or WP_088220346.1.
- Nicotinate [extracellular space] <-> Nicotinate [periplasm]. Nicotinic acid transport via diffusion (extracellular to periplasm), encoded by WP_088218985.1 or WP_088219234.1 or WP_088219748.1 or WP_088220346.1.
- Sodium [extracellular space] <-> Sodium [periplasm]. Sodium transport via diffusion (extracellular to periplasm), encoded by WP_072571454.1 or WP_088218985.1 or WP_088219234.1 or WP_088219748.1 or WP_088220346.1 or WP_088221072.1.
- Ammonium [extracellular space] <-> Ammonium [periplasm]. Ammonia transport via diffusion (extracellular to periplasm), encoded by WP_072571454.1 or WP_088218985.1 or WP_088219234.1 or WP_088219748.1 or WP_088220346.1 or WP_088221072.1 (can also be spontaneous).
- Nickel [extracellular space] <-> Nickel [periplasm]. Nickel transport via diffusion (extracellular to periplasm), encoded by WP_072571454.1 or WP_088218985.1 or WP_088219234.1 or WP_088219748.1 or WP_088220346.1 or WP_088221072.1.
- NMN [extracellular space] <-> NMN [periplasm]. NMN transport via diffusion (extracellular to periplasm), encoded by WP_088218985.1 or WP_088219234.1 or WP_088219748.1 or WP_088220346.1.
- Nitrite [extracellular space] <-> Nitrite [periplasm]. Nitrite transport via diffusion (extracellular to periplasm), encoded by WP_072571454.1 or WP_088218985.1 or WP_088219234.1 or WP_088219748.1 or WP_088220346.1 or WP_088221072.1.
- Nitrate [extracellular space] <-> Nitrate [periplasm]. Nitrate transport via diffusion (extracellular to periplasm), encoded by WP_072571454.1 or WP_088218985.1 or WP_088219234.1 or WP_088219748.1 or WP_088220346.1 or WP_088221072.1.
- Nitric oxide [extracellular space] <-> Nitric oxide [periplasm]. Nitric oxide transport via diffusion (extracellular to periplasm), encoded by WP_088218985.1 or WP_088219234.1 or WP_088219748.1 or WP_088220346.1.
- O2 [extracellular space] <-> O2 [periplasm]. Oxygen transport via diffusion (extracellular to periplasm), encoded by WP_088218985.1 or WP_088219234.1 or WP_088219748.1 or WP_088220346.1.
- Oxaloacetate [extracellular space] <-> Oxaloacetate [periplasm]. Oxaloacetate transport via diffusion extracellular to periplasm (EC 5.3.2.2), encoded by WP_088218985.1 or WP_088219234.1 or WP_088219472.1 or WP_088220272.1 or WP_088220346.1.
- Octanoate (n-C8:0) [extracellular space] <-> Octanoate (n-C8:0) [periplasm]. Octanoate transport via diffusion (extracellular to periplasm), encoded by WP_088218985.1 or WP_088219234.1 or WP_088219748.1 or WP_088220346.1.
- Ornithine [extracellular space] <-> Ornithine [periplasm]. Ornithine transport via diffusion (extracellular to periplasm), encoded by WP_088218985.1 or WP_088219234.1 or WP_088219748.1 or WP_088220346.1.
- Orotate [extracellular space] <-> Orotate [periplasm]. Orotate transport via diffusion (extracellular to periplasm), encoded by WP_088218985.1 or WP_088219234.1 or WP_088219748.1 or WP_088220346.1.
- Phenylacetaldehyde [extracellular space] <-> Phenylacetaldehyde [periplasm]. Phenethylacetaldehyde transport via diffusion (extracellular to periplasm), encoded by WP_088218985.1 or WP_088219234.1 or WP_088219748.1 or WP_088220346.1.
- Phenethylamine [extracellular space] <-> Phenethylamine [periplasm]. Phenethylamine transport via diffusion (extracellular to periplasm), encoded by WP_088218985.1 or WP_088219234.1 or WP_088219748.1 or WP_088220346.1.
- L-Phenylalanine [extracellular space] <-> L-Phenylalanine [periplasm]. L-phenylalanine transport via diffusion (extracellular to periplasm), encoded by WP_088218985.1 or WP_088219234.1 or WP_088219748.1 or WP_088220346.1.
- Phosphate [extracellular space] <-> Phosphate [periplasm]. Phosphate transport via diffusion (extracellular to periplasm), encoded by WP_072571454.1 or WP_088218985.1 or WP_088219234.1 or WP_088219748.1 or WP_088220346.1 or WP_088221072.1.
- (R)-Pantothenate [extracellular space] <-> (R)-Pantothenate [periplasm]. Pantothenate transport via diffusion (extracellular to periplasm), encoded by WP_088218985.1 or WP_088219234.1 or WP_088219748.1 or WP_088220346.1.
- Propanal [extracellular space] <-> Propanal [periplasm]. Propanal transport via diffusion (extracellular to periplasm), encoded by WP_088218985.1 or WP_088219234.1 or WP_088219748.1 or WP_088220346.1.
- Propionate (n-C3:0) [extracellular space] <-> Propionate (n-C3:0) [periplasm]. Propionate transport via diffusion, encoded by WP_072571454.1 or WP_088218985.1 or WP_088219234.1 or WP_088219748.1 or WP_088220346.1 or WP_088221072.1.
- Phenylpropanoate [extracellular space] <-> Phenylpropanoate [periplasm]. 3-phenylpropionate transport via diffusion (extracellular to periplasm), encoded by WP_088218985.1 or WP_088219234.1 or WP_088219748.1 or WP_088220346.1.
- Phosphonate [extracellular space] <-> Phosphonate [periplasm]. Phosphonate transport via diffusion (extracellular to periplasm), encoded by WP_088218985.1 or WP_088219234.1 or WP_088219748.1 or WP_088220346.1.
- L-Prolinylglycine [extracellular space] <-> L-Prolinylglycine [periplasm]. L-Prolinylglycine transport via diffusion (extracellular to periplasm), encoded by WP_088218985.1 or WP_088219234.1 or WP_088219748.1 or WP_088220346.1.
- L-Proline [extracellular space] <-> L-Proline [periplasm]. L-proline transport via diffusion (extracellular to periplasm), encoded by WP_088218985.1 or WP_088219234.1 or WP_088219748.1 or WP_088220346.1.
- O-Phospho-L-serine [extracellular space] <-> O-Phospho-L-serine [periplasm]. Phospho-L-serine transport via diffusion (extracellular to periplasm), encoded by WP_088218985.1 or WP_088219234.1 or WP_088219748.1 or WP_088220346.1.
- Putrescine [extracellular space] <-> Putrescine [periplasm]. Putrescine transport via diffusion (extracellular to periplasm), encoded by WP_088218985.1 or WP_088219234.1 or WP_088219748.1 or WP_088220346.1.
- Pyruvate [extracellular space] <-> Pyruvate [periplasm]. Pyruvate transport via diffusion (extracellular to periplasm), encoded by WP_072571454.1 or WP_088218985.1 or WP_088219234.1 or WP_088219748.1 or WP_088220346.1 or WP_088221072.1.
- Quinate [extracellular space] <-> Quinate [periplasm]. Quinate transport via diffusion (extracellular to periplasm), encoded by WP_088218985.1 or WP_088219234.1 or WP_088219748.1 or WP_088220346.1.
- Alpha-D-Ribose 5-phosphate [extracellular space] <-> Alpha-D-Ribose 5-phosphate [periplasm]. Ribose 5-phosphate transport via diffusion (extracellular to periplasm), encoded by WP_088218985.1 or WP_088219234.1 or WP_088219748.1 or WP_088220346.1.
- Raffinose [extracellular space] <-> Raffinose [periplasm]. Raffinose transport transport via diffusion extracellular to periplasm, encoded by WP_088218985.1 or WP_088219234.1 or WP_088219472.1 or WP_088219748.1 or WP_088220272.1 or WP_088220346.1 or WP_088221965.1.
- D-Ribose [extracellular space] <-> D-Ribose [periplasm]. Ribose transport via diffusion (extracellular to periplasm), encoded by WP_088218985.1 or WP_088219234.1 or WP_088219748.1 or WP_088220346.1.
- L-Rhamnose [extracellular space] <-> L-Rhamnose [periplasm]. L-rhamnose transport via diffusion (extracellular to periplasm), encoded by WP_088218985.1 or WP_088219234.1 or WP_088219748.1 or WP_088220346.1.
- Salicin [extracellular space] <-> Salicin [periplasm]. Salicin transport transport via diffusion extracellular to periplasm, encoded by WP_088218985.1 or WP_088219234.1 or WP_088219472.1 or WP_088219748.1 or WP_088220272.1 or WP_088220346.1 or WP_088221965.1.
- D-Sorbitol [extracellular space] <-> D-Sorbitol [periplasm]. D-sorbitol transport via diffusion (extracellular to periplasm), encoded by WP_088218985.1 or WP_088219234.1 or WP_088219748.1 or WP_088220346.1.
- L-Serine [extracellular space] <-> L-Serine [periplasm]. L-serine transport via diffusion (extracellular to periplasm), encoded by WP_088218985.1 or WP_088219234.1 or WP_088219748.1 or WP_088220346.1.
- Shikimate [extracellular space] <-> Shikimate [periplasm]. Shikimate transport via diffusion (extracellular to periplasm), encoded by WP_088218985.1 or WP_088219234.1 or WP_088219748.1 or WP_088220346.1.
- Sulfite [extracellular space] <-> Sulfite [periplasm]. Sulfite transport via diffusion (extracellular to periplasm), encoded by WP_072571454.1 or WP_088218985.1 or WP_088219234.1 or WP_088219748.1 or WP_088220346.1 or WP_088221072.1.
- Sulfate [extracellular space] <-> Sulfate [periplasm]. Sulfate transport via diffusion (extracellular to periplasm), encoded by WP_072571454.1 or WP_088218985.1 or WP_088219234.1 or WP_088219748.1 or WP_088220346.1 or WP_088221072.1.
- Spermidine [extracellular space] <-> Spermidine [periplasm]. Spermidine transport via diffusion (extracellular to periplasm), encoded by WP_088218985.1 or WP_088219234.1 or WP_088219748.1 or WP_088220346.1.
- Succinate [extracellular space] <-> Succinate [periplasm]. Succinate transport via diffusion (extracellular to periplasm), encoded by WP_088218985.1 or WP_088219234.1 or WP_088219748.1 or WP_088220346.1.
- Sucrose [extracellular space] <-> Sucrose [periplasm]. Sucrose transport transport via diffusion (extracellular to periplasm), encoded by WP_088218985.1 or WP_088219234.1 or WP_088219748.1 or WP_088220346.1.
- Sucrose [periplasm] -> Sucrose [cytosol]. Sucrose transport via permease, encoded by WP_088218468.1 or WP_088219076.1.
- Sulfoacetate [extracellular space] <-> Sulfoacetate [periplasm]. Sulfoaceate transport via diffusion (extracellular to periplasm), encoded by WP_072571454.1 or WP_088218985.1 or WP_088219234.1 or WP_088219748.1 or WP_088220346.1 or WP_088221072.1.
- D-Tagatose [extracellular space] <-> D-Tagatose [periplasm]. D Tagatose transport via diffusion extracellular to periplasm, encoded by WP_088218985.1 or WP_088219234.1 or WP_088219472.1 or WP_088220272.1 or WP_088220346.1.
- D-tartrate [extracellular space] <-> D-tartrate [periplasm]. D-tartrate transport via diffusion (extracellular to periplasm), encoded by WP_088218985.1 or WP_088219234.1 or WP_088219748.1 or WP_088220346.1.
- L-tartrate [extracellular space] <-> L-tartrate [periplasm]. Tartrate transport via diffusion (extracellular to periplasm), encoded by WP_088218985.1 or WP_088219234.1 or WP_088219748.1 or WP_088220346.1.
- Taurine [extracellular space] <-> Taurine [periplasm]. Taurine transport via diffusion (extracellular to periplasm), encoded by WP_072571454.1 or WP_088218985.1 or WP_088219234.1 or WP_088219748.1 or WP_088220346.1 or WP_088221072.1.
- Thiocyanate [extracellular space] <-> Thiocyanate [periplasm]. Thiocyanate transport via diffusion (extracellular to periplasm), encoded by WP_088218985.1 or WP_088219234.1 or WP_088219748.1 or WP_088220346.1.
- Tetrathionate [extracellular space] <-> Tetrathionate [periplasm]. Tetrathionate transport via diffusion extracellular to periplasm, encoded by WP_088218985.1 or WP_088219234.1 or WP_088219472.1 or WP_088220272.1 or WP_088220346.1.
- Thymidine [extracellular space] <-> Thymidine [periplasm]. Thymidine transport via diffusion (extracellular to periplasm), encoded by WP_088218985.1 or WP_088219234.1 or WP_088219748.1 or WP_088220346.1.
- Thiamin [extracellular space] <-> Thiamin [periplasm]. Thiamine transport via diffusion (extracellular to periplasm), encoded by WP_088218985.1 or WP_088219234.1 or WP_088219748.1 or WP_088220346.1.
- L-Threonine O-3-phosphate [extracellular space] <-> L-Threonine O-3-phosphate [periplasm]. Phospho-L-threonine transport via diffusion (extracellular to periplasm), encoded by WP_088218985.1 or WP_088219234.1 or WP_088219748.1 or WP_088220346.1.
- L-Threonine [extracellular space] <-> L-Threonine [periplasm]. L-threonine transport via diffusion (extracellular to periplasm), encoded by WP_088218985.1 or WP_088219234.1 or WP_088219748.1 or WP_088220346.1.
- Thymine [extracellular space] <-> Thymine [periplasm]. Thymine transport via diffusion (extracellular to periplasm), encoded by WP_088218985.1 or WP_088219234.1 or WP_088219748.1 or WP_088220346.1.
- Trimethylamine N-oxide [extracellular space] <-> Trimethylamine N-oxide [periplasm]. Trimethylamine N-oxide transport via diffusion (extracellular to periplasm), encoded by WP_088218985.1 or WP_088219234.1 or WP_088219748.1 or WP_088220346.1.
- Trimethylamine [extracellular space] <-> Trimethylamine [periplasm]. Trimethylamine transport via diffusion (extracellular to periplasm), encoded by WP_088218985.1 or WP_088219234.1 or WP_088219748.1 or WP_088220346.1.
- Trehalose [extracellular space] <-> Trehalose [periplasm]. Trehalose transport via diffusion (extracellular to periplasm), encoded by WP_088218985.1 or WP_088219234.1 or WP_088219748.1 or WP_088220346.1.
- L-Tryptophan [extracellular space] <-> L-Tryptophan [periplasm]. L-tryptophan transport via diffusion (extracellular to periplasm), encoded by WP_088218985.1 or WP_088219234.1 or WP_088219748.1 or WP_088220346.1.
- Thiosulfate [extracellular space] <-> Thiosulfate [periplasm]. Thiosulfate transport via diffusion (extracellular to periplasm), encoded by WP_072571454.1 or WP_088218985.1 or WP_088219234.1 or WP_088219748.1 or WP_088220346.1 or WP_088221072.1.
- Tetracycline [extracellular space] <-> Tetracycline [periplasm]. Tetracycline transport via diffusion (extracellular to periplasm), encoded by WP_088218985.1 or WP_088219234.1 or WP_088219748.1 or WP_088220346.1.
- Tyramine [extracellular space] <-> Tyramine [periplasm]. Tyramine transport via diffusion (extracellular to periplasm), encoded by WP_088218985.1 or WP_088219234.1 or WP_088219748.1 or WP_088220346.1.
- Phosphotyrosine [extracellular space] <-> Phosphotyrosine [periplasm]. Phopho-L-tyrosine transport via diffusion (extracellular to periplasm), encoded by WP_088218985.1 or WP_088219234.1 or WP_088219748.1 or WP_088220346.1.
- L-Tyrosine [extracellular space] <-> L-Tyrosine [periplasm]. L-tyrosine transport via diffusion (extracellular to periplasm), encoded by WP_088218985.1 or WP_088219234.1 or WP_088219748.1 or WP_088220346.1.
- UDP-N-acetyl-D-glucosamine [extracellular space] <-> UDP-N-acetyl-D-glucosamine [periplasm]. UDP-N-acetyl-D-glucosamine transport via diffusion (extracellular to periplasm), encoded by WP_088218985.1 or WP_088219234.1 or WP_088219748.1 or WP_088220346.1.
- UDP-N-acetyl-D-galactosamine [extracellular space] <-> UDP-N-acetyl-D-galactosamine [periplasm]. UDP-N-acetyl-D-galactosamine transport via diffusion (extracellular to periplasm), encoded by WP_088218985.1 or WP_088219234.1 or WP_088219748.1 or WP_088220346.1.
- UDPgalactose [extracellular space] <-> UDPgalactose [periplasm]. UDPgalactose transport via diffusion (extracellular to periplasm), encoded by WP_088218985.1 or WP_088219234.1 or WP_088219748.1 or WP_088220346.1.
- UDP-D-glucuronate [extracellular space] <-> UDP-D-glucuronate [periplasm]. UDP-D-glucuronate transport via diffusion (extracellular to periplasm), encoded by WP_088218985.1 or WP_088219234.1 or WP_088219748.1 or WP_088220346.1.
- UDPglucose [extracellular space] <-> UDPglucose [periplasm]. UDPglucose transport via diffusion (extracellular to periplasm), encoded by WP_088218985.1 or WP_088219234.1 or WP_088219748.1 or WP_088220346.1.
- UMP [extracellular space] <-> UMP [periplasm]. UMP transport via diffusion (extracellular to periplasm), encoded by WP_088218985.1 or WP_088219234.1 or WP_088219748.1 or WP_088220346.1.
- Uracil [extracellular space] <-> Uracil [periplasm]. Uracil transport via diffusion (extracellular to periplasm), encoded by WP_088218985.1 or WP_088219234.1 or WP_088219748.1 or WP_088220346.1.
- Urea [extracellular space] <-> Urea [periplasm]. Urea transport via diffusion (extracellular to periplasm), encoded by WP_088218985.1 or WP_088219234.1 or WP_088219748.1 or WP_088220346.1.
- L-Valine [extracellular space] <-> L-Valine [periplasm]. L-valine transport via diffusion (extracellular to periplasm), encoded by WP_072571454.1 or WP_088218985.1 or WP_088219234.1 or WP_088219748.1 or WP_088220346.1 or WP_088221072.1.
- Xanthine [extracellular space] <-> Xanthine [periplasm]. Xanthine transport via diffusion (extracellular to periplasm), encoded by WP_088218985.1 or WP_088219234.1 or WP_088219748.1 or WP_088220346.1.
- Xanthosine 5'-phosphate [extracellular space] <-> Xanthosine 5'-phosphate [periplasm]. XMP transport via diffusion (extracellular to periplasm), encoded by WP_088218985.1 or WP_088219234.1 or WP_088219748.1 or WP_088220346.1.
- Xanthosine [extracellular space] <-> Xanthosine [periplasm]. Xanthosine transport via diffusion (extracellular to periplasm), encoded by WP_088218985.1 or WP_088219234.1 or WP_088219748.1 or WP_088220346.1.
- D-Xylose [extracellular space] <-> D-Xylose [periplasm]. D-xylose transport via diffusion (extracellular to periplasm), encoded by WP_088218985.1 or WP_088219234.1 or WP_088219748.1 or WP_088220346.1.
- L-Xylulose [extracellular space] <-> L-Xylulose [periplasm]. L-xylulose transport via diffusion (extracellular to periplasm), encoded by WP_088218985.1 or WP_088219234.1 or WP_088219748.1 or WP_088220346.1.
- Zinc [extracellular space] <-> Zinc [periplasm]. Zinc (Zn+2) transport via diffusion (extracellular to periplasm), encoded by WP_072571454.1 or WP_088218985.1 or WP_088219234.1 or WP_088219748.1 or WP_088220346.1 or WP_088221072.1.

Subsystem: Transport, Outer Membrane Porin